One subsystem of Path2Models BMID000000142439, a genome-scale metabolic model of Pseudomonas poae RE*1-1-14: 5 reactions and 8 genes.
The model assigns no subsystems; reactions are grouped by the KEGG pathway of their KEGG reaction, so a group may be only a fragment of its pathway. Arrows are two-way because the pipeline did not curate directions.

reaction | equation | compartment | EC | gene rule | PMID
R03898 | H2O + citraconate(2-) <=> D-erythro-3-methylmalate(2-) | intracellular | 4.2.1.35 | leuD or leuC | -
(2R,3S)-3-methylmalate:NAD+ oxidoreductase | NADH(2-) + CO(2) + 2-oxobutanoate <=> D-erythro-3-methylmalate(2-) + NAD(+) | intracellular | 1.1.1.85, 1.1.1.n5 | leuB | -
(R)-2-Methylmalate hydro-lyase | H2O + citraconate(2-) <=> D-citramalate(2-) | intracellular | 4.2.1.35 | leuD or leuC | -
pyruvate:pyruvate acetaldehydetransferase (decarboxylating) | H(+) + 2 pyruvate <=> CO(2) + 2-acetyllactate | intracellular | 2.2.1.6, 4.1.3.18 | H045_RS07735 or ilvN or H045_RS16645 | -
Itaconate:CoA ligase (ADP-forming) | CoA + itaconate(2-) + ATP <=> itaconyl-CoA(5-) + ADP + phosphate | intracellular | 6.2.1.5 | sucC or sucD | -

Subsystem: C5-Branched dibasic acid metabolism